# F511_28896 targets

Organism: Dorcoceras hygrometricum
Source: PlantRegMap
Method: promoter scan with the factor's binding motif, no further support

Genes with the motif in their promoter (2093):
F511_00132 F511_00491 F511_00770 F511_01116 F511_01146 F511_01156 F511_01171 F511_01390 F511_01572 F511_01588 F511_01662 F511_01666 F511_01668 F511_01671 F511_01672 F511_01677 F511_01692 F511_01699 F511_01715 F511_01998 F511_02098 F511_02155 F511_02204 F511_02560 F511_02637
F511_02651 F511_02660 F511_02697 F511_02711 F511_02747 F511_02972 F511_03178 F511_03186 F511_03274 F511_03375 F511_03471 F511_03556 F511_03570 F511_03575 F511_03605 F511_03627 F511_03718 F511_03730 F511_03769 F511_03770 F511_03870 F511_03886 F511_03915 F511_03929 F511_03942
F511_03955 F511_03972 F511_03977 F511_04130 F511_04248 F511_04253 F511_04261 F511_04282 F511_04412 F511_04503 F511_04516 F511_04517 F511_04522 F511_04525 F511_04550 F511_04555 F511_04611 F511_04828 F511_04859 F511_04866 F511_04886 F511_04979 F511_04981 F511_05026 F511_05081
F511_05282 F511_05295 F511_05442 F511_05443 F511_05510 F511_05519 F511_05532 F511_05639 F511_05640 F511_05644 F511_05678 F511_05759 F511_05765 F511_05776 F511_05786 F511_05931 F511_06429 F511_06433 F511_06536 F511_06537 F511_06569 F511_06571 F511_06577 F511_06578 F511_06591
F511_06592 F511_06598 F511_06702 F511_06707 F511_06713 F511_06716 F511_06720 F511_06723 F511_06802 F511_06885 F511_06899 F511_06962 F511_07103 F511_07144 F511_07146 F511_07163 F511_07171 F511_07194 F511_07204 F511_07206 F511_07212 F511_07229 F511_07327 F511_07455 F511_07502
F511_07579 F511_07763 F511_07764 F511_07770 F511_07833 F511_07834 F511_07836 F511_07837 F511_07857 F511_07878 F511_07879 F511_07881 F511_07889 F511_07934 F511_07947 F511_07972 F511_07973 F511_08059 F511_08130 F511_08134 F511_08169 F511_08270 F511_08326 F511_08327 F511_08428
F511_08670 F511_08677 F511_08681 F511_08682 F511_08694 F511_08696 F511_08701 F511_08725 F511_08730 F511_08813 F511_08831 F511_08838 F511_08846 F511_08859 F511_08931 F511_08939 F511_08959 F511_09021 F511_09045 F511_09068 F511_09077 F511_09086 F511_09119 F511_09124 F511_09126
F511_09145 F511_09198 F511_09258 F511_09289 F511_09346 F511_09418 F511_09450 F511_09531 F511_09532 F511_09591 F511_09677 F511_09685 F511_09761 F511_09802 F511_09820 F511_09823 F511_09834 F511_09838 F511_09841 F511_09844 F511_09881 F511_09932 F511_09974 F511_09976 F511_09981
F511_09992 F511_10047 F511_10127 F511_10128 F511_10129 F511_10228 F511_10253 F511_10265 F511_10267 F511_10390 F511_10399 F511_10562 F511_10697 F511_10712 F511_10778 F511_10820 F511_10847 F511_10884 F511_10894 F511_10895 F511_10934 F511_10950 F511_10952 F511_11088 F511_11091
F511_11103 F511_11116 F511_11166 F511_11226 F511_11239 F511_11244 F511_11287 F511_11289 F511_11307 F511_11411 F511_11495 F511_11504 F511_11555 F511_11629 F511_11669 F511_11709 F511_11715 F511_11721 F511_11755 F511_11838 F511_11840 F511_11867 F511_11886 F511_11888 F511_11892
F511_11896 F511_11913 F511_11946 F511_12023 F511_12026 F511_12031 F511_12044 F511_12045 F511_12236 F511_12280 F511_12292 F511_12321 F511_12363 F511_12391 F511_12426 F511_12446 F511_12464 F511_12468 F511_12470 F511_12489 F511_12497 F511_12507 F511_12581 F511_12595 F511_12596
F511_12639 F511_12642 F511_12654 F511_12657 F511_12676 F511_12700 F511_12703 F511_12756 F511_12827 F511_12828 F511_12915 F511_12922 F511_12934 F511_12946 F511_12964 F511_12966 F511_12967 F511_12970 F511_12984 F511_13085 F511_13158 F511_13175 F511_13180 F511_13199 F511_13207
F511_13395 F511_13396 F511_13422 F511_13435 F511_13518 F511_13546 F511_13550 F511_13566 F511_13641 F511_13766 F511_13767 F511_13769 F511_13776 F511_13834 F511_13835 F511_13842 F511_13860 F511_13862 F511_13878 F511_13879 F511_13880 F511_13887 F511_13889 F511_13952 F511_13953
F511_13963 F511_13978 F511_13981 F511_14091 F511_14123 F511_14160 F511_14189 F511_14193 F511_14206 F511_14275 F511_14308 F511_14309 F511_14360 F511_14389 F511_14400 F511_14461 F511_14506 F511_14508 F511_14524 F511_14547 F511_14647 F511_14709 F511_14731 F511_14761 F511_14764
F511_14771 F511_14799 F511_14872 F511_14885 F511_14904 F511_14917 F511_14928 F511_14957 F511_14967 F511_14983 F511_14995 F511_14996 F511_15002 F511_15020 F511_15044 F511_15150 F511_15151 F511_15174 F511_15188 F511_15208 F511_15256 F511_15259 F511_15288 F511_15320 F511_15348
F511_15370 F511_15371 F511_15391 F511_15413 F511_15423 F511_15426 F511_15428 F511_15452 F511_15496 F511_15516 F511_15607 F511_15694 F511_15713 F511_15745 F511_15758 F511_15760 F511_15794 F511_15800 F511_15808 F511_15826 F511_15835 F511_15846 F511_15864 F511_15865 F511_15874
F511_15929 F511_16005 F511_16012 F511_16018 F511_16028 F511_16053 F511_16056 F511_16123 F511_16125 F511_16161 F511_16170 F511_16171 F511_16187 F511_16207 F511_16278 F511_16279 F511_16283 F511_16284 F511_16294 F511_16300 F511_16348 F511_16421 F511_16422 F511_16423 F511_16472
F511_16494 F511_16511 F511_16537 F511_16557 F511_16571 F511_16596 F511_16606 F511_16643 F511_16722 F511_16783 F511_16832 F511_16849 F511_16890 F511_16925 F511_16958 F511_16995 F511_16998 F511_16999 F511_17005 F511_17043 F511_17106 F511_17115 F511_17116 F511_17128 F511_17143
F511_17145 F511_17147 F511_17182 F511_17204 F511_17211 F511_17213 F511_17214 F511_17240 F511_17253 F511_17266 F511_17272 F511_17276 F511_17346 F511_17358 F511_17362 F511_17449 F511_17492 F511_17512 F511_17513 F511_17520 F511_17554 F511_17563 F511_17589 F511_17590 F511_17597
F511_17601 F511_17673 F511_17703 F511_17726 F511_17769 F511_17783 F511_17834 F511_17840 F511_17854 F511_17909 F511_17930 F511_17931 F511_17940 F511_17962 F511_17982 F511_17990 F511_18006 F511_18023 F511_18084 F511_18098 F511_18143 F511_18178 F511_18228 F511_18307 F511_18327
F511_18345 F511_18371 F511_18441 F511_18446 F511_18447 F511_18458 F511_18508 F511_18511 F511_18534 F511_18540 F511_18570 F511_18584 F511_18605 F511_18609 F511_18618 F511_18698 F511_18701 F511_18755 F511_18775 F511_18808 F511_18817 F511_18821 F511_18852 F511_18865 F511_18875
F511_18887 F511_18906 F511_18922 F511_18933 F511_18971 F511_18982 F511_18995 F511_18996 F511_18998 F511_19013 F511_19027 F511_19030 F511_19031 F511_19032 F511_19090 F511_19099 F511_19130 F511_19208 F511_19209 F511_19212 F511_19213 F511_19214 F511_19216 F511_19224 F511_19228
F511_19230 F511_19300 F511_19308 F511_19374 F511_19393 F511_19404 F511_19415 F511_19443 F511_19454 F511_19459 F511_19670 F511_19673 F511_19724 F511_19750 F511_19761 F511_19763 F511_19771 F511_19774 F511_19817 F511_19833 F511_19877 F511_19903 F511_19933 F511_19945 F511_19988
F511_20024 F511_20037 F511_20053 F511_20060 F511_20064 F511_20078 F511_20089 F511_20116 F511_20117 F511_20145 F511_20210 F511_20252 F511_20262 F511_20264 F511_20297 F511_20322 F511_20331 F511_20333 F511_20404 F511_20445 F511_20448 F511_20460 F511_20499 F511_20511 F511_20516
F511_20526 F511_20538 F511_20569 F511_20615 F511_20619 F511_20648 F511_20668 F511_20673 F511_20723 F511_20738 F511_20775 F511_20790 F511_20809 F511_20859 F511_20871 F511_20899 F511_20900 F511_20902 F511_20939 F511_20975 F511_20976 F511_20993 F511_21126 F511_21132 F511_21136
F511_21171 F511_21205 F511_21216 F511_21226 F511_21255 F511_21258 F511_21261 F511_21264 F511_21271 F511_21284 F511_21286 F511_21314 F511_21324 F511_21339 F511_21374 F511_21392 F511_21417 F511_21421 F511_21440 F511_21441 F511_21502 F511_21504 F511_21522 F511_21535 F511_21577
F511_21655 F511_21677 F511_21678 F511_21758 F511_21772 F511_21815 F511_21852 F511_21854 F511_21856 F511_21858 F511_21907 F511_21929 F511_21978 F511_22052 F511_22070 F511_22085 F511_22119 F511_22145 F511_22161 F511_22243 F511_22297 F511_22334 F511_22335 F511_22366 F511_22374
F511_22401 F511_22429 F511_22462 F511_22515 F511_22580 F511_22581 F511_22610 F511_22613 F511_22614 F511_22630 F511_22646 F511_22647 F511_22774 F511_22819 F511_22858 F511_22926 F511_23005 F511_23007 F511_23011 F511_23019 F511_23029 F511_23036 F511_23103 F511_23128 F511_23129
F511_23131 F511_23132 F511_23134 F511_23144 F511_23264 F511_23270 F511_23304 F511_23339 F511_23357 F511_23360 F511_23362 F511_23369 F511_23388 F511_23393 F511_23409 F511_23411 F511_23448 F511_23452 F511_23487 F511_23495 F511_23506 F511_23543 F511_23561 F511_23571 F511_23581
F511_23628 F511_23644 F511_23646 F511_23699 F511_23730 F511_23750 F511_23832 F511_23847 F511_23855 F511_23865 F511_23891 F511_23897 F511_23944 F511_23947 F511_23948 F511_23957 F511_23962 F511_23991 F511_23994 F511_23998 F511_24025 F511_24033 F511_24041 F511_24054 F511_24124
F511_24184 F511_24195 F511_24196 F511_24291 F511_24326 F511_24331 F511_24341 F511_24370 F511_24397 F511_24401 F511_24430 F511_24436 F511_24437 F511_24439 F511_24440 F511_24479 F511_24489 F511_24495 F511_24513 F511_24527 F511_24557 F511_24652 F511_24718 F511_24721 F511_24738
F511_24815 F511_24832 F511_24909 F511_24928 F511_24929 F511_24930 F511_24970 F511_24981 F511_25013 F511_25038 F511_25059 F511_25063 F511_25080 F511_25122 F511_25137 F511_25153 F511_25177 F511_25230 F511_25270 F511_25303 F511_25315 F511_25389 F511_25412 F511_25425 F511_25487
F511_25488 F511_25500 F511_25536 F511_25547 F511_25587 F511_25622 F511_25683 F511_25705 F511_25711 F511_25713 F511_25726 F511_25743 F511_25767 F511_25777 F511_25785 F511_25816 F511_25876 F511_25970 F511_25997 F511_26042 F511_26060 F511_26125 F511_26134 F511_26172 F511_26201
F511_26202 F511_26203 F511_26204 F511_26206 F511_26222 F511_26253 F511_26263 F511_26267 F511_26300 F511_26318 F511_26319 F511_26322 F511_26323 F511_26326 F511_26329 F511_26345 F511_26367 F511_26379 F511_26457 F511_26472 F511_26489 F511_26495 F511_26510 F511_26533 F511_26537
F511_26736 F511_26747 F511_26774 F511_26776 F511_26779 F511_26784 F511_26790 F511_26798 F511_26801 F511_26802 F511_26825 F511_26851 F511_26877 F511_26878 F511_26880 F511_26884 F511_26913 F511_26934 F511_26940 F511_26942 F511_26976 F511_26979 F511_26984 F511_26985 F511_27024
F511_27059 F511_27108 F511_27166 F511_27209 F511_27283 F511_27288 F511_27326 F511_27410 F511_27451 F511_27459 F511_27475 F511_27510 F511_27610 F511_27656 F511_27666 F511_27669 F511_27683 F511_27694 F511_27710 F511_27728 F511_27740 F511_27745 F511_27747 F511_27791 F511_27795
F511_27800 F511_27816 F511_27856 F511_27864 F511_27876 F511_27894 F511_27924 F511_27927 F511_27960 F511_27961 F511_27962 F511_27981 F511_27987 F511_27991 F511_27999 F511_28000 F511_28002 F511_28061 F511_28079 F511_28082 F511_28092 F511_28129 F511_28131 F511_28142 F511_28182
F511_28193 F511_28220 F511_28232 F511_28235 F511_28237 F511_28267 F511_28278 F511_28350 F511_28357 F511_28429 F511_28450 F511_28452 F511_28459 F511_28472 F511_28494 F511_28513 F511_28517 F511_28518 F511_28554 F511_28583 F511_28594 F511_28629 F511_28630 F511_28667 F511_28669
F511_28670 F511_28686 F511_28713 F511_28772 F511_28778 F511_28796 F511_28799 F511_28845 F511_28854 F511_28872 F511_28898 F511_28906 F511_28909 F511_28936 F511_28940 F511_28943 F511_28949 F511_28953 F511_28989 F511_29005 F511_29020 F511_29031 F511_29045 F511_29047 F511_29052
F511_29080 F511_29098 F511_29107 F511_29129 F511_29216 F511_29256 F511_29268 F511_29296 F511_29340 F511_29364 F511_29375 F511_29391 F511_29394 F511_29443 F511_29513 F511_29514 F511_29518 F511_29557 F511_29580 F511_29581 F511_29603 F511_29612 F511_29617 F511_29635 F511_29644
F511_29647 F511_29653 F511_29665 F511_29680 F511_29760 F511_29790 F511_29834 F511_29880 F511_29883 F511_29895 F511_29926 F511_29933 F511_29938 F511_29945 F511_29950 F511_29970 F511_29988 F511_29998 F511_30001 F511_30035 F511_30036 F511_30045 F511_30066 F511_30069 F511_30089
F511_30100 F511_30102 F511_30103 F511_30149 F511_30153 F511_30154 F511_30178 F511_30206 F511_30232 F511_30275 F511_30278 F511_30297 F511_30308 F511_30312 F511_30319 F511_30325 F511_30346 F511_30351 F511_30366 F511_30460 F511_30467 F511_30474 F511_30476 F511_30500 F511_30524
F511_30526 F511_30553 F511_30560 F511_30577 F511_30591 F511_30592 F511_30598 F511_30602 F511_30606 F511_30649 F511_30650 F511_30672 F511_30691 F511_30704 F511_30707 F511_30753 F511_30763 F511_30773 F511_30783 F511_30789 F511_30796 F511_30803 F511_30820 F511_30824 F511_30835
F511_30913 F511_30919 F511_30924 F511_30980 F511_30990 F511_30998 F511_31005 F511_31012 F511_31073 F511_31081 F511_31089 F511_31091 F511_31092 F511_31098 F511_31099 F511_31111 F511_31175 F511_31176 F511_31180 F511_31210 F511_31217 F511_31222 F511_31231 F511_31299 F511_31300
F511_31358 F511_31365 F511_31366 F511_31396 F511_31411 F511_31498 F511_31535 F511_31537 F511_31556 F511_31567 F511_31572 F511_31600 F511_31611 F511_31617 F511_31630 F511_31638 F511_31644 F511_31660 F511_31757 F511_31763 F511_31769 F511_31770 F511_31784 F511_31785 F511_31791
F511_31804 F511_31813 F511_31836 F511_31853 F511_31857 F511_31951 F511_31970 F511_31975 F511_31990 F511_31994 F511_31995 F511_32031 F511_32054 F511_32061 F511_32080 F511_32134 F511_32172 F511_32190 F511_32241 F511_32268 F511_32269 F511_32274 F511_32294 F511_32307 F511_32309
F511_32310 F511_32311 F511_32372 F511_32386 F511_32395 F511_32403 F511_32432 F511_32489 F511_32490 F511_32497 F511_32506 F511_32507 F511_32607 F511_32610 F511_32625 F511_32634 F511_32635 F511_32636 F511_32666 F511_32738 F511_32739 F511_32776 F511_32778 F511_32797 F511_32807
F511_32812 F511_32816 F511_32823 F511_32825 F511_32834 F511_32849 F511_32852 F511_32853 F511_32867 F511_32868 F511_32910 F511_32921 F511_32924 F511_32926 F511_32940 F511_33034 F511_33042 F511_33077 F511_33126 F511_33147 F511_33148 F511_33154 F511_33188 F511_33191 F511_33233
F511_33254 F511_33263 F511_33265 F511_33280 F511_33307 F511_33308 F511_33311 F511_33348 F511_33386 F511_33403 F511_33434 F511_33443 F511_33445 F511_33457 F511_33513 F511_33523 F511_33534 F511_33544 F511_33552 F511_33553 F511_33565 F511_33611 F511_33630 F511_33631 F511_33637
F511_33662 F511_33702 F511_33708 F511_33728 F511_33733 F511_33738 F511_33753 F511_33775 F511_33779 F511_33785 F511_33797 F511_33825 F511_33873 F511_33883 F511_33894 F511_33952 F511_33966 F511_33970 F511_33971 F511_34005 F511_34015 F511_34038 F511_34045 F511_34060 F511_34092
F511_34124 F511_34141 F511_34167 F511_34177 F511_34185 F511_34186 F511_34202 F511_34220 F511_34221 F511_34232 F511_34251 F511_34273 F511_34274 F511_34361 F511_34368 F511_34389 F511_34393 F511_34398 F511_34423 F511_34431 F511_34483 F511_34505 F511_34513 F511_34537 F511_34549
F511_34559 F511_34562 F511_34575 F511_34631 F511_34660 F511_34680 F511_34684 F511_34708 F511_34736 F511_34756 F511_34757 F511_34773 F511_34818 F511_34828 F511_34836 F511_34842 F511_34846 F511_34858 F511_34878 F511_34886 F511_34943 F511_34983 F511_34985 F511_35018 F511_35027
F511_35029 F511_35049 F511_35066 F511_35088 F511_35103 F511_35113 F511_35172 F511_35176 F511_35181 F511_35185 F511_35247 F511_35311 F511_35316 F511_35328 F511_35367 F511_35370 F511_35371 F511_35377 F511_35405 F511_35440 F511_35449 F511_35482 F511_35526 F511_35573 F511_35580
F511_35584 F511_35596 F511_35609 F511_35625 F511_35638 F511_35639 F511_35661 F511_35754 F511_35799 F511_35804 F511_35816 F511_35823 F511_35830 F511_35833 F511_35839 F511_35851 F511_35893 F511_35898 F511_35899 F511_35981 F511_36009 F511_36018 F511_36025 F511_36026 F511_36101
F511_36102 F511_36103 F511_36114 F511_36117 F511_36118 F511_36155 F511_36177 F511_36209 F511_36224 F511_36232 F511_36271 F511_36275 F511_36283 F511_36293 F511_36308 F511_36345 F511_36346 F511_36385 F511_36417 F511_36425 F511_36446 F511_36453 F511_36458 F511_36471 F511_36558
F511_36569 F511_36577 F511_36597 F511_36600 F511_36657 F511_36658 F511_36715 F511_36729 F511_36755 F511_36769 F511_36817 F511_36819 F511_36842 F511_36843 F511_36862 F511_36913 F511_36916 F511_36918 F511_36930 F511_36937 F511_36966 F511_36970 F511_36983 F511_36993 F511_37037
F511_37043 F511_37058 F511_37065 F511_37071 F511_37090 F511_37146 F511_37148 F511_37176 F511_37183 F511_37204 F511_37208 F511_37274 F511_37284 F511_37288 F511_37290 F511_37304 F511_37318 F511_37339 F511_37356 F511_37432 F511_37435 F511_37436 F511_37441 F511_37442 F511_37463
F511_37469 F511_37472 F511_37475 F511_37508 F511_37515 F511_37524 F511_37600 F511_37613 F511_37638 F511_37667 F511_37669 F511_37694 F511_37696 F511_37699 F511_37706 F511_37723 F511_37738 F511_37742 F511_37752 F511_37759 F511_37771 F511_37808 F511_37839 F511_37890 F511_37906
F511_37930 F511_37992 F511_38007 F511_38026 F511_38042 F511_38045 F511_38058 F511_38080 F511_38088 F511_38101 F511_38114 F511_38117 F511_38125 F511_38137 F511_38168 F511_38178 F511_38183 F511_38211 F511_38220 F511_38246 F511_38270 F511_38292 F511_38313 F511_38351 F511_38363
F511_38380 F511_38383 F511_38400 F511_38424 F511_38426 F511_38430 F511_38501 F511_38513 F511_38520 F511_38528 F511_38554 F511_38622 F511_38667 F511_38668 F511_38705 F511_38712 F511_38722 F511_38747 F511_38771 F511_38787 F511_38813 F511_38833 F511_38838 F511_38863 F511_38878
F511_38884 F511_38908 F511_38934 F511_38970 F511_38989 F511_39001 F511_39040 F511_39041 F511_39063 F511_39090 F511_39106 F511_39129 F511_39168 F511_39189 F511_39232 F511_39245 F511_39256 F511_39267 F511_39300 F511_39353 F511_39388 F511_39413 F511_39416 F511_39428 F511_39429
F511_39446 F511_39451 F511_39452 F511_39488 F511_39497 F511_39508 F511_39515 F511_39530 F511_39531 F511_39533 F511_39561 F511_39589 F511_39609 F511_39611 F511_39663 F511_39707 F511_39736 F511_39742 F511_39776 F511_39791 F511_39792 F511_39793 F511_39815 F511_39817 F511_39822
F511_39857 F511_39870 F511_39906 F511_39908 F511_39917 F511_39926 F511_39927 F511_39933 F511_39945 F511_39962 F511_39973 F511_39974 F511_39989 F511_40022 F511_40024 F511_40037 F511_40054 F511_40060 F511_40074 F511_40084 F511_40135 F511_40166 F511_40173 F511_40219 F511_40258
F511_40262 F511_40267 F511_40284 F511_40286 F511_40421 F511_40443 F511_40457 F511_40478 F511_40504 F511_40516 F511_40537 F511_40567 F511_40589 F511_40622 F511_40639 F511_40645 F511_40651 F511_40652 F511_40663 F511_40701 F511_40704 F511_40718 F511_40731 F511_40737 F511_40741
F511_40759 F511_40793 F511_40795 F511_40796 F511_40808 F511_40821 F511_40849 F511_40886 F511_40889 F511_40921 F511_40930 F511_40960 F511_40972 F511_40978 F511_40980 F511_40988 F511_41008 F511_41052 F511_41061 F511_41106 F511_41111 F511_41118 F511_41135 F511_41138 F511_41155
F511_41160 F511_41172 F511_41177 F511_41225 F511_41244 F511_41245 F511_41270 F511_41271 F511_41274 F511_41289 F511_41293 F511_41297 F511_41311 F511_41315 F511_41326 F511_41337 F511_41338 F511_41352 F511_41357 F511_41359 F511_41376 F511_41409 F511_41411 F511_41429 F511_41472
F511_41487 F511_41491 F511_41494 F511_41506 F511_41585 F511_41596 F511_41651 F511_41673 F511_41676 F511_41693 F511_41709 F511_41717 F511_41722 F511_41733 F511_41734 F511_41752 F511_41799 F511_41800 F511_41814 F511_41846 F511_41855 F511_41867 F511_41917 F511_41929 F511_41940
F511_41948 F511_41965 F511_42000 F511_42018 F511_42019 F511_42022 F511_42027 F511_42036 F511_42037 F511_42073 F511_42085 F511_42089 F511_42106 F511_42112 F511_42116 F511_42119 F511_42124 F511_42128 F511_42144 F511_42155 F511_42184 F511_42188 F511_42189 F511_42218 F511_42222
F511_42227 F511_42229 F511_42264 F511_42269 F511_42290 F511_42293 F511_42302 F511_42317 F511_42327 F511_42335 F511_42353 F511_42354 F511_42382 F511_42389 F511_42394 F511_42395 F511_42398 F511_42403 F511_42416 F511_42433 F511_42438 F511_42455 F511_42461 F511_42468 F511_42469
F511_42472 F511_42479 F511_42491 F511_42520 F511_42525 F511_42556 F511_42600 F511_42608 F511_42614 F511_42616 F511_42620 F511_42624 F511_42635 F511_42636 F511_42637 F511_42649 F511_42687 F511_42728 F511_42770 F511_42797 F511_42798 F511_42828 F511_42858 F511_42867 F511_42889
F511_42909 F511_42920 F511_42948 F511_42950 F511_42956 F511_42973 F511_42995 F511_42999 F511_43008 F511_43033 F511_43036 F511_43052 F511_43055 F511_43057 F511_43060 F511_43072 F511_43101 F511_43102 F511_43117 F511_43120 F511_43127 F511_43136 F511_43150 F511_43187 F511_43203
F511_43208 F511_43212 F511_43224 F511_43235 F511_43255 F511_43261 F511_43263 F511_43267 F511_43274 F511_43292 F511_43306 F511_43312 F511_43347 F511_43357 F511_43374 F511_43406 F511_43416 F511_43450 F511_43472 F511_43477 F511_43490 F511_43513 F511_43527 F511_43530 F511_43535
F511_43536 F511_43564 F511_43572 F511_43582 F511_43585 F511_43600 F511_43601 F511_43628 F511_43631 F511_43633 F511_43638 F511_43643 F511_43646 F511_43650 F511_43653 F511_43673 F511_43681 F511_43683 F511_43710 F511_43734 F511_43737 F511_43773 F511_43782 F511_43784 F511_43803
F511_43819 F511_43836 F511_43854 F511_43855 F511_43856 F511_43872 F511_43879 F511_43881 F511_43892 F511_43893 F511_43897 F511_43900 F511_43908 F511_43937 F511_43952 F511_43958 F511_43978 F511_44006 F511_44007 F511_44013 F511_44035 F511_44038 F511_44074 F511_44075 F511_44083
F511_44100 F511_44108 F511_44117 F511_44140 F511_44161 F511_44165 F511_44175 F511_44183 F511_44196 F511_44214 F511_44225 F511_44229 F511_44231 F511_44242 F511_44253 F511_44289 F511_44292 F511_44294 F511_44297 F511_44321 F511_44329 F511_44330 F511_44364 F511_44376 F511_44381
F511_44385 F511_44420 F511_44433 F511_44435 F511_44442 F511_44443 F511_44473 F511_44476 F511_44490 F511_44500 F511_44508 F511_44514 F511_44518 F511_44519 F511_44541 F511_44550 F511_44566 F511_44607 F511_44610 F511_44625 F511_44635 F511_44678 F511_44689 F511_44691 F511_44713
F511_44717 F511_44720 F511_44724 F511_44725 F511_44728 F511_44742 F511_44751 F511_44763 F511_44768 F511_44801 F511_44810 F511_44815 F511_44817 F511_44845 F511_44849 F511_44869 F511_44876 F511_44896 F511_44904 F511_44910 F511_44911 F511_44967 F511_44995 F511_44996 F511_45003
F511_45025 F511_45026 F511_45037 F511_45040 F511_45042 F511_45046 F511_45055 F511_45060 F511_45071 F511_45072 F511_45090 F511_45115 F511_45124 F511_45131 F511_45133 F511_45170 F511_45188 F511_45202 F511_45238 F511_45277 F511_45295 F511_45300 F511_45304 F511_45313 F511_45319
F511_45334 F511_45376 F511_45382 F511_45408 F511_45417 F511_45418 F511_45420 F511_45427 F511_45439 F511_45443 F511_45459 F511_45471 F511_45495 F511_45496 F511_45518 F511_45535 F511_45550 F511_45558 F511_45602 F511_45604 F511_45609 F511_45615 F511_45617 F511_45671 F511_45678
F511_45728 F511_45740 F511_45752 F511_45756 F511_45758 F511_45765 F511_45808 F511_45812 F511_45816 F511_45842 F511_45912 F511_45949 F511_45955 F511_45963 F511_46014 F511_46030 F511_46031 F511_46037 F511_46040 F511_46041 F511_46073 F511_46095 F511_46110 F511_46126 F511_46134
F511_46138 F511_46193 F511_46206 F511_46214 F511_46235 F511_46262 F511_46279 F511_46283 F511_46302 F511_46326 F511_46355 F511_46414 F511_46423 F511_46434 F511_46436 F511_46472 F511_46474 F511_46488 F511_46497 F511_46498 F511_46535 F511_46572 F511_46609 F511_46619 F511_46634
F511_46647 F511_46652 F511_46663 F511_46665 F511_46704 F511_46708 F511_46757 F511_46760 F511_46781 F511_46810 F511_46856 F511_46891 F511_46896 F511_46902 F511_46926 F511_46942 F511_46966 F511_46988 F511_47007 F511_47016 F511_47027 F511_47029 F511_47044 F511_47072 F511_47109
F511_47140 F511_47148 F511_47186 F511_47202 F511_47206 F511_47215 F511_47228 F511_47230 F511_47231 F511_47233 F511_47234 F511_47257 F511_47263 F511_47308 F511_47320 F511_47334 F511_47342 F511_47344 F511_47358 F511_47367 F511_47377 F511_47392 F511_47407 F511_47413 F511_47468
F511_47482 F511_47496 F511_47532 F511_47540 F511_47541 F511_47553 F511_47556 F511_47561 F511_47587 F511_47603 F511_47618 F511_47659 F511_47681 F511_47685 F511_47689 F511_47706 F511_47733 F511_47758
